Reactions with no subsystem in Scytosiphon promiscuus (part 12 of 13)
Subsystem of 16bestgem Scytosiphon promiscuus MALE, a genome-scale metabolic model of Scytosiphon promiscuus. It holds 1068 reactions and 3370 genes.

981. NADH pyrophosphatase
   NADH + H2O -> AMP + reduced β-nicotinamide D-ribonucleotide + 2 H+  (cytosol)
   Genes: S_promiscuus_M_contig21_5980_1

982. aminopeptidase
   an aminopeptidase substrate + H2O -> a peptide + a proteinogenic amino acid + 2 H+  (cytosol)
   Genes: (S_promiscuus_M_contig2_5164_1) or (S_promiscuus_M_contig15_3404_1) or (S_promiscuus_M_contig41_12908_1) or (S_promiscuus_M_contig25_7454_1) or (S_promiscuus_M_contig36_11051_1) or (S_promiscuus_M_contig53_15414_1) or (S_promiscuus_M_contig30_9587_1) or (S_promiscuus_M_contig20_5925_1) or (S_promiscuus_M_contig16_3702_1) or (S_promiscuus_M_contig1_641_1) or (S_promiscuus_M_contig13_2410_1) or (S_promiscuus_M_contig8_17881_1) or (S_promiscuus_M_contig8_17844_1) or (S_promiscuus_M_contig1_641_1 and S_promiscuus_M_contig16_3702_1) or (S_promiscuus_M_contig23_6624_1) or (S_promiscuus_M_contig3_8920_1) or (S_promiscuus_M_contig6_16168_1 and S_promiscuus_M_contig6_16177_1 and S_promiscuus_M_contig53_15414_1) or (S_promiscuus_M_contig27_8030_1) or (S_promiscuus_M_contig6_16496_1)

983. RXN0-5101
   N-ethylmaleimide + NADPH + H+ -> N-ethylsuccinimide + NADP+  (cytosol)
   Genes: S_promiscuus_M_contig49_14193_1 and S_promiscuus_M_contig49_14194_1

984. Zinc (Zn+2) ABC transporter
   Zn2+ [cytosol] + ATP [cytosol] + H2O [cytosol] -> Zn2+ [extracellular] + ADP [cytosol] + phosphate [cytosol] + H+ [cytosol]
   Genes: S_promiscuus_M_contig7_17081_1 and S_promiscuus_M_contig7_17009_1

985. RXN0-5234
   DL-allothreonine -> acetaldehyde + glycine  (cytosol)
   Genes: (S_promiscuus_M_contig4_12248_1) or (S_promiscuus_M_contig26_7518_1) or (S_promiscuus_M_contig56_15695_1)

986. NADH dehydrogenase, mitochondrial
   ubiquinone-6 + NADH + H+ -> ubiquinol-6 + NAD+  (cytosol)
   Genes: (S_promiscuus_M_contig86_18590_1) or (S_promiscuus_M_contig29_8497_1 and S_promiscuus_M_contig36_11062_1 and S_promiscuus_M_contig9_19069_1) or (S_promiscuus_M_contig29_8497_1) or (S_promiscuus_M_contig36_11062_1) or (S_promiscuus_M_contig9_19069_1) or (S_promiscuus_M_contig4_12441_1) or (S_promiscuus_M_contig19_4537_1)

987. RXN0-5419
   S-adenosyl-L-methionine + a non-methylated ribosomal protein L11 -> a methylated ribosomal protein L11 + S-adenosyl-L-homocysteine  (cytosol)
   Genes: (S_promiscuus_M_contig6_16462_1) or (S_promiscuus_M_contig13_2366_1)

988. GTP phosphohydrolase (vesicle-releasing)
   GTP + H2O -> H+ + GDP + phosphate  (cytosol)
   Genes: (S_promiscuus_M_contig5_14408_1) or (S_promiscuus_M_contig18_4140_1 and S_promiscuus_M_contig18_4133_1) or (S_promiscuus_M_contig1_182_1) or (S_promiscuus_M_contig5_14642_1) or (S_promiscuus_M_contig4_12644_1) or (S_promiscuus_M_contig5_14642_1 and S_promiscuus_M_contig1_182_1) or (S_promiscuus_M_contig12_2126_1 and S_promiscuus_M_contig63_16799_1) or (S_promiscuus_M_contig56_15640_1) or (S_promiscuus_M_contig37_11495_1) or (S_promiscuus_M_contig21_6219_1) or (S_promiscuus_M_contig2_4822_1) or (S_promiscuus_M_contig22_6420_1) or (S_promiscuus_M_contig4_12298_1) or (S_promiscuus_M_contig22_6512_1) or (S_promiscuus_M_contig22_6320_1) or (S_promiscuus_M_contig18_4291_1) or (S_promiscuus_M_contig8_18196_1) or (S_promiscuus_M_contig3_9511_1) or (S_promiscuus_M_contig3_9401_1) or (S_promiscuus_M_contig13_2212_1) or (S_promiscuus_M_contig15_3291_1) or (S_promiscuus_M_contig26_7776_1) or (S_promiscuus_M_contig13_2474_1)

989. phosphatidate cytidylyltransferase
   CTP + a 2,3,4-saturated 1,2-diacyl-sn-glycerol 3-phosphate + H+ -> diphosphate + a CDP-2,3,4-saturated-diacylglycerol  (cytosol)
   Genes: (S_promiscuus_M_contig6_16334_1) or (S_promiscuus_M_contig20_5791_1) or (S_promiscuus_M_contig36_11056_1) or (S_promiscuus_M_contig4_12414_1) or (S_promiscuus_M_contig11_1641_1) or (S_promiscuus_M_contig3_8926_1) or (S_promiscuus_M_contig77_17784_1) or (S_promiscuus_M_contig11_1518_1)

990. thiosulfate sulfurtransferase
   a sulfurated + hydrogen cyanide -> thiocyanate + H+ + an unsulfurated  (cytosol)
   Genes: (S_promiscuus_M_contig23_6699_1) or (S_promiscuus_M_contig15_3186_1) or (S_promiscuus_M_contig37_11443_1) or (S_promiscuus_M_contig37_11428_1) or (S_promiscuus_M_contig28_8140_1)

991. RXN-18232
   thiocyanate <-> isothiocyanate  (cytosol)

992. dihydroorotate dehydrogenase
   a ubiquinone + (S)-dihydroorotate -> a ubiquinol + orotate  (cytosol)
   Genes: S_promiscuus_M_contig13_2470_1

993. RXN0-6524
   RNase II poly-A substrate mRNA + H2O -> RNase II substrate with no poly-A tail + AMP  (cytosol)
   Genes: S_promiscuus_M_contig6_16275_1

994. RXN0-6525
   mutated tRNA + H2O -> a nucleoside 5'-monophosphate  (cytosol)
   Genes: S_promiscuus_M_contig6_16275_1

995. 16S rRNA (guanine1516-N2)-methyltransferase
   S-adenosyl-L-methionine + a guanine1516 in 16S rRNA -> an N2-methylguanine1516 in 16S rRNA + S-adenosyl-L-homocysteine + H+  (cytosol)
   Genes: (S_promiscuus_M_contig2_5571_1) or (S_promiscuus_M_contig2_5334_1) or (S_promiscuus_M_contig33_10441_1)

996. RXN0-7080
   CTP + 2 hydroxyl radical -> 5-hydroxy-CTP + H2O  (cytosol)

997. RXN1G01-65
   S-adenosyl-L-methionine + a [phospholipid]-palmitoleate -> a [phospholipid]-8-(2-hexylcyclopropyl)octanoate + S-adenosyl-L-homocysteine + H+  (cytosol)
   Genes: S_promiscuus_M_contig7_17372_1

998. RXN1YI0-16
   H+ [extracellular] + NADH [extracellular] + a plastoquinone [cytosol] -> NAD+ [extracellular] + a plastoquinol [cytosol]
   Genes: (S_promiscuus_M_contig8_17889_1) or (S_promiscuus_M_contig7_17346_1) or (S_promiscuus_M_contig2_4855_1 and S_promiscuus_M_contig2_5142_1)

999. acylglycerone-phosphate reductase
   1-(long-chain acyl)-sn-glycerol 3-phosphate + NADP+ <-> a 1-long-chain acyl-glycerone 3-phosphate + NADPH + H+  (cytosol)
   Genes: S_promiscuus_M_contig4_12593_1

1000. trans-aconitate 3-methyltransferase
   S-adenosyl-L-methionine + (2R,3S)-3-isopropylmalate -> (2S,3R)-3-hydroxy-2-isopropyl-4-methoxy-4-oxobutanoate + S-adenosyl-L-homocysteine  (cytosol)
   Genes: S_promiscuus_M_contig13_2161_1

1001. diacylglycerol cholinephosphotransferase
   1,2-dipalmitoyl-sn-glycerol + CDP-choline -> 1,2-dipalmitoyl-sn-glycero-3-phosphocholine + CMP + H+  (cytosol)
   Genes: (S_promiscuus_M_contig20_5791_1) or (S_promiscuus_M_contig4_12414_1) or (S_promiscuus_M_contig46_13830_1) or (S_promiscuus_M_contig2_4990_1)

1002. 2-(3'-methylthio)propylmalate hydroxymutase
   2-[(3'-methylsulfanyl)propyl]malate -> 3-[(3'-methylsulfanyl)propyl]malate  (cytosol)
   Genes: S_promiscuus_M_contig5_14983_1

1003. 3-(3'-methylthio)propylmalate oxidoreductase (decarboxylating)
   3-[(3'-methylsulfanyl)propyl]malate + NAD+ -> 6-(methylsulfanyl)-2-oxohexanoate + CO2 + NADH  (cytosol)
   Genes: S_promiscuus_M_contig33_10568_1

1004. 2-(3'-methylthio)butylmalate hydroxymutase
   2-[(4'-methylsulfanyl)butyl]malate -> 3-[(4'-methylsulfanyl)butyl]malate  (cytosol)
   Genes: S_promiscuus_M_contig5_14983_1

1005. 3-(4'-methylthio)butylmalate oxidoreductase (decarboxylating)
   3-[(4'-methylsulfanyl)butyl]malate + NAD+ -> 7-(methylsulfanyl)-2-oxoheptanoate + CO2 + NADH  (cytosol)
   Genes: S_promiscuus_M_contig33_10568_1

1006. 2-(3'-methylthio)pentylmalate hydroxymutase
   2-[(5'-methylsulfanyl)pentyl]malate -> 3-[(5'-methylsulfanyl)pentyl]malate  (cytosol)
   Genes: S_promiscuus_M_contig5_14983_1

1007. 3-(5'-methylthio)pentylmalate oxidoreductase (decarboxylating)
   3-[(5'-methylsulfanyl)pentyl]malate + NAD+ -> 8-(methylsulfanyl)-2-oxooctanoate + CO2 + NADH  (cytosol)
   Genes: S_promiscuus_M_contig33_10568_1

1008. 2-(3'-methylthio)hexylmalate hydroxymutase
   2-[(6'-methylsulfanyl)hexyl]malate -> 3-[(6'-methylsulfanyl)hexyl]malate  (cytosol)
   Genes: S_promiscuus_M_contig5_14983_1

1009. 3-(6'-methylthio)hexylmalate oxidoreductase (decarboxylating)
   3-[(6'-methylsulfanyl)hexyl]malate + NAD+ -> 9-(methylsulfanyl)-2-oxononanoate + CO2 + NADH  (cytosol)
   Genes: S_promiscuus_M_contig33_10568_1

1010. 2-(3'-methylthio)heptylmalate hydroxymutase
   2-[(7'-methylsulfanyl)heptyl]malate -> 3-[(7'-methylsulfanyl)heptyl]malate  (cytosol)
   Genes: S_promiscuus_M_contig5_14983_1

1011. 3-(7'-methylthio)heptylmalate oxidoreductase (decarboxylating)
   3-[(7'-methylsulfanyl)heptyl]malate + NAD+ -> 10-(methylsulfanyl)-2-oxodecanoate + CO2 + NADH  (cytosol)
   Genes: S_promiscuus_M_contig33_10568_1

1012. (S)-2-hydroxy-acid oxidase
   an (S)-2-hydroxycarboxylate + dioxygen -> hydrogen peroxide + a 2-oxo carboxylate  (cytosol)
   Genes: (S_promiscuus_M_contig20_5937_1) or (S_promiscuus_M_contig5_14616_1) or (S_promiscuus_M_contig25_7260_1) or (S_promiscuus_M_contig77_17776_1) or (S_promiscuus_M_contig11_1789_1) or (S_promiscuus_M_contig11_1789_1 and S_promiscuus_M_contig25_7260_1) or (S_promiscuus_M_contig11_1789_1 and S_promiscuus_M_contig25_7260_1 and S_promiscuus_M_contig5_14616_1)

1013. S-alkyl-L-cysteinase
   an S-alkyl-L-cysteine + H2O -> an alkyl-thiol + pyruvate + ammonium  (cytosol)
   Genes: (S_promiscuus_M_contig1_392_1) or (S_promiscuus_M_contig10_860_1) or (S_promiscuus_M_contig49_14167_1) or (S_promiscuus_M_contig2_5213_1) or (S_promiscuus_M_contig5_14910_1) or (S_promiscuus_M_contig2_5083_1)

1014. 7,8-Dihydrobiopterin:NADP+ oxidoreductase
   sepiapterin + NADPH + H+ -> L-erythro-7,8-dihydrobiopterin + NADP+  (cytosol)
   Genes: S_promiscuus_M_contig36_11049_1

1015. sugar-phosphatase
   a sugar phosphate + H2O -> a sugar + phosphate  (cytosol)
   Genes: (S_promiscuus_M_contig19_4461_1) or (S_promiscuus_M_contig32_10339_1) or (S_promiscuus_M_contig6_16191_1) or (S_promiscuus_M_contig4_12476_1) or (S_promiscuus_M_contig4_12162_1) or (S_promiscuus_M_contig3_8978_1) or (S_promiscuus_M_contig10_921_1) or (S_promiscuus_M_contig4_12476_1 and S_promiscuus_M_contig10_921_1) or (S_promiscuus_M_contig6_16606_1) or (S_promiscuus_M_contig4_12152_1) or (S_promiscuus_M_contig5_14625_1)

1016. tau-protein kinase
   ATP + a tau protein <-> ADP + an O-phospho-tau protein  (cytosol)
   Genes: (S_promiscuus_M_contig2_4742_1) or (S_promiscuus_M_contig3_9415_1) or (S_promiscuus_M_contig24_7180_1) or (S_promiscuus_M_contig2_5527_1) or (S_promiscuus_M_contig48_14007_1)

1017. sulfhydryl oxidase
   2 R'C(R)SH + dioxygen -> R'C(R)S-S(R)CR' + hydrogen peroxide  (cytosol)
   Genes: (S_promiscuus_M_contig29_8394_1) or (S_promiscuus_M_contig30_9630_1) or (S_promiscuus_M_contig4_11987_1) or (S_promiscuus_M_contig31_10014_1) or (S_promiscuus_M_contig21_6056_1) or (S_promiscuus_M_contig14_2914_1) or (S_promiscuus_M_contig7_17586_1) or (S_promiscuus_M_contig31_10019_1) or (S_promiscuus_M_contig31_10015_1 and S_promiscuus_M_contig8_18190_1)

1018. 6-thiopurine transmethylase
   S-adenosyl-L-methionine + a thiopurine -> S-adenosyl-L-homocysteine + a thiopurine S-methylether + H+  (cytosol)
   Genes: S_promiscuus_M_contig34_10754_1

1019. Copper export via ATPase
   Cu2+ [cytosol] + ATP [cytosol] + H2O [cytosol] -> Cu2+ [extracellular] + ADP [cytosol] + phosphate [cytosol] + H+ [cytosol]
   Genes: (S_promiscuus_M_contig24_6941_1) or (S_promiscuus_M_contig8_18308_1) or (S_promiscuus_M_contig7_17009_1)

1020. calcium efflux  via ABC system
   Ca2+ [cytosol] + ATP [cytosol] + H2O [cytosol] -> Ca2+ [extracellular] + ADP [cytosol] + phosphate [cytosol] + H+ [cytosol]
   Genes: (S_promiscuus_M_contig19_4606_1) or (S_promiscuus_M_contig4_12465_1) or (S_promiscuus_M_contig24_7213_1) or (S_promiscuus_M_contig22_6437_1) or (S_promiscuus_M_contig2_4856_1) or (S_promiscuus_M_contig18_4166_1) or (S_promiscuus_M_contig26_7508_1) or (S_promiscuus_M_contig36_11034_1) or (S_promiscuus_M_contig29_8605_1) or (S_promiscuus_M_contig33_10536_1) or (S_promiscuus_M_contig44_13502_1) or (S_promiscuus_M_contig8_18308_1) or (S_promiscuus_M_contig7_17009_1) or (S_promiscuus_M_contig7_17081_1) or (S_promiscuus_M_contig14_2644_1)

1021. P-type potassium transmembrane transporter
   H2O [cytosol] + K+ [extracellular] + ATP [cytosol] -> ADP [cytosol] + phosphate [cytosol] + H+ [cytosol] + K+ [cytosol]
   Genes: (S_promiscuus_M_contig6_16308_1) or (S_promiscuus_M_contig3_9019_1)

1022. TRANS-RXN-366
   ATP [cytosol] + cefoperazone [cytosol] + H2O [cytosol] -> ADP [cytosol] + cefoperazone [extracellular] + phosphate [cytosol] + H+ [cytosol]
   Genes: (S_promiscuus_M_contig55_15552_1) or (S_promiscuus_M_contig13_2426_1) or (S_promiscuus_M_contig55_15543_1 and S_promiscuus_M_contig55_15542_1 and S_promiscuus_M_contig71_17635_1 and S_promiscuus_M_contig71_17633_1) or (S_promiscuus_M_contig22_6475_1) or (S_promiscuus_M_contig13_2234_1) or (S_promiscuus_M_contig71_17635_1 and S_promiscuus_M_contig55_15552_1 and S_promiscuus_M_contig55_15545_1 and S_promiscuus_M_contig55_15543_1 and S_promiscuus_M_contig55_15542_1 and S_promiscuus_M_contig71_17633_1)

1023. pyrophosphate hydrolysis-driven proton transmembrane transporter
   diphosphate [cytosol] + H2O [cytosol] -> H+ [extracellular] + 2 phosphate [cytosol]
   Genes: (S_promiscuus_M_contig2_4836_1) or (S_promiscuus_M_contig2_5621_1)

1024. TRANS-RXN0-268
   ATP [cytosol] + L-alanyl-γ-D-glutamyl-meso-diaminopimelate [extracellular] + H2O [cytosol] -> L-alanyl-γ-D-glutamyl-meso-diaminopimelate [cytosol] + ADP [cytosol] + phosphate [cytosol] + H+ [cytosol]
   Genes: S_promiscuus_M_contig25_7443_1

1025. -C-C-A pyrophosphorylase
   a tRNA precursor + 2 CTP + ATP -> a tRNA containing a 3' CCA end + 3 diphosphate  (cytosol)
   Genes: (S_promiscuus_M_contig3_8958_1) or (S_promiscuus_M_contig10_1233_1) or (S_promiscuus_M_contig2_5445_1 and S_promiscuus_M_contig14_3067_1)

1026. 7-methylguanine transfer ribonucleate methylase
   S-adenosyl-L-methionine + a guanine46 in tRNA -> an N7-methylguanine46 in tRNA + S-adenosyl-L-homocysteine  (cytosol)
   Genes: (S_promiscuus_M_contig9_18653_1 and S_promiscuus_M_contig9_18655_1) or (S_promiscuus_M_contig53_15412_1) or (S_promiscuus_M_contig2_5305_1) or (S_promiscuus_M_contig29_8479_1) or (S_promiscuus_M_contig2_5083_1)

1027. PSUI
   a uridine38-40 in tRNA -> a pseudouridine38-40 in tRNA  (cytosol)
   Genes: (S_promiscuus_M_contig22_6342_1) or (S_promiscuus_M_contig2_5344_1) or (S_promiscuus_M_contig13_2330_1) or (S_promiscuus_M_contig36_11096_1) or (S_promiscuus_M_contig7_17047_1) or (S_promiscuus_M_contig8_18202_1) or (S_promiscuus_M_contig26_7608_1) or (S_promiscuus_M_contig34_10712_1) or (S_promiscuus_M_contig3_9248_1) or (S_promiscuus_M_contig3_8821_1)

1028. 5-methyluridine54 tRNA methyltransferase
   S-adenosyl-L-methionine + a uracil54 in tRNA -> a 5-methyluracil54 in tRNA + S-adenosyl-L-homocysteine + H+  (cytosol)
   Genes: (S_promiscuus_M_contig16_3612_1) or (S_promiscuus_M_contig3_9494_1) or (S_promiscuus_M_contig6_16366_1)

1029. electron-transferring-flavoprotein dehydrogenase
   a reduced electron-transfer flavoprotein + ubiquinone-6 -> an oxidized electron-transfer flavoprotein + ubiquinol-6 + H+  (cytosol)
   Genes: (S_promiscuus_M_contig25_7440_1) or (S_promiscuus_M_contig11_1802_1) or (S_promiscuus_M_contig7_17318_1) or (S_promiscuus_M_contig5_14804_1)

1030. glutaryl coenzyme A dehydrogenase
   glutaryl-CoA + an oxidized electron-transfer flavoprotein + 2 H+ -> crotonyl-CoA + CO2 + a reduced electron-transfer flavoprotein  (cytosol)
   Genes: (S_promiscuus_M_contig53_15424_1) or (S_promiscuus_M_contig4_12261_1)

1031. electron-transferring-flavoprotein dehydrogenase
   a ubiquinone + a reduced electron-transfer flavoprotein -> a ubiquinol + an oxidized electron-transfer flavoprotein + H+  (cytosol)
   Genes: (S_promiscuus_M_contig11_1802_1) or (S_promiscuus_M_contig7_17318_1) or (S_promiscuus_M_contig25_7440_1) or (S_promiscuus_M_contig5_14804_1)

1032. RXN1G01-39
   8-phenyloctanoyl-CoA + an oxidized electron-transfer flavoprotein + H+ -> (2E)-phenyloct-2-enoyl-CoA + a reduced electron-transfer flavoprotein  (cytosol)
   Genes: S_promiscuus_M_contig27_8001_1

1033. 2.7.10.1-RXN
   ATP + a [protein]-L-tyrosine -> ADP + a [protein]-L-tyrosine phosphate + H+  (cytosol)
   Genes: (S_promiscuus_M_contig2_5524_1) or (S_promiscuus_M_contig4_12632_1) or (S_promiscuus_M_contig16_3528_1) or (S_promiscuus_M_contig15_3118_1) or (S_promiscuus_M_contig5_14904_1) or (S_promiscuus_M_contig19_4568_1) or (S_promiscuus_M_contig29_8475_1) or (S_promiscuus_M_contig2_5331_1) or (S_promiscuus_M_contig8_18439_1) or (S_promiscuus_M_contig49_14219_1) or (S_promiscuus_M_contig10_776_1) or (S_promiscuus_M_contig13_2416_1) or (S_promiscuus_M_contig17_3861_1) or (S_promiscuus_M_contig51_15149_1) or (S_promiscuus_M_contig47_13950_1) or (S_promiscuus_M_contig36_11302_1) or (S_promiscuus_M_contig18_4185_1) or (S_promiscuus_M_contig41_13024_1) or (S_promiscuus_M_contig5_14339_1) or (S_promiscuus_M_contig2_4781_1) or (S_promiscuus_M_contig10_1263_1) or (S_promiscuus_M_contig47_13952_1) or (S_promiscuus_M_contig34_10744_1) or (S_promiscuus_M_contig8_18416_1) or (S_promiscuus_M_contig6_16202_1) or (S_promiscuus_M_contig16_3527_1) or (S_promiscuus_M_contig5_14525_1) or (S_promiscuus_M_contig17_3810_1) or (S_promiscuus_M_contig3_8740_1) or (S_promiscuus_M_contig4_12016_1) or (S_promiscuus_M_contig30_9585_1) or (S_promiscuus_M_contig13_2415_1) or (S_promiscuus_M_contig14_2646_1) or (S_promiscuus_M_contig18_4244_1) or (S_promiscuus_M_contig43_13356_1) or (S_promiscuus_M_contig5_14897_1) or (S_promiscuus_M_contig77_17802_1) or (S_promiscuus_M_contig38_11556_1) or (S_promiscuus_M_contig47_13950_1 and S_promiscuus_M_contig47_13952_1) or (S_promiscuus_M_contig50_15082_1) or (S_promiscuus_M_contig24_7117_1) or (S_promiscuus_M_contig34_10687_1) or (S_promiscuus_M_contig4_12694_1) or (S_promiscuus_M_contig2_5524_1 and S_promiscuus_M_contig16_3528_1) or (S_promiscuus_M_contig19_4568_1 and S_promiscuus_M_contig10_1263_1) or (S_promiscuus_M_contig36_11119_1) or (S_promiscuus_M_contig11_1612_1) or (S_promiscuus_M_contig7_17427_1 and S_promiscuus_M_contig3_8740_1) or (S_promiscuus_M_contig42_13202_1) or (S_promiscuus_M_contig3_8906_1) or (S_promiscuus_M_contig4_12673_1) or (S_promiscuus_M_contig3_9128_1) or (S_promiscuus_M_contig5_14436_1) or (S_promiscuus_M_contig23_6836_1) or (S_promiscuus_M_contig6_16391_1) or (S_promiscuus_M_contig8_18245_1) or (S_promiscuus_M_contig5_14939_1) or (S_promiscuus_M_contig23_6721_1) or (S_promiscuus_M_contig59_15883_1) or (S_promiscuus_M_contig27_7946_1) or (S_promiscuus_M_contig39_11882_1) or (S_promiscuus_M_contig5_14370_1) or (S_promiscuus_M_contig9_18990_1) or (S_promiscuus_M_contig22_6390_1) or (S_promiscuus_M_contig1_308_1 and S_promiscuus_M_contig54_15464_1 and S_promiscuus_M_contig61_16709_1 and S_promiscuus_M_contig54_15477_1 and S_promiscuus_M_contig1_306_1 and S_promiscuus_M_contig54_15474_1 and S_promiscuus_M_contig54_15479_1 and S_promiscuus_M_contig54_15471_1 and S_promiscuus_M_contig54_15465_1 and S_promiscuus_M_contig12_2014_1 and S_promiscuus_M_contig54_15462_1 and S_promiscuus_M_contig3_8704_1 and S_promiscuus_M_contig15_3406_1 and S_promiscuus_M_contig12_2022_1 and S_promiscuus_M_contig10_946_1 and S_promiscuus_M_contig61_16712_1 and S_promiscuus_M_contig61_16711_1 and S_promiscuus_M_contig10_944_1 and S_promiscuus_M_contig12_2120_1 and S_promiscuus_M_contig10_952_1 and S_promiscuus_M_contig1_313_1 and S_promiscuus_M_contig54_15472_1 and S_promiscuus_M_contig2_5389_1 and S_promiscuus_M_contig54_15476_1 and S_promiscuus_M_contig1_61_1) or (S_promiscuus_M_contig4_12163_1) or (S_promiscuus_M_contig21_6263_1) or (S_promiscuus_M_contig4_12198_1) or (S_promiscuus_M_contig6_16005_1) or (S_promiscuus_M_contig1_683_1) or (S_promiscuus_M_contig29_8474_1) or (S_promiscuus_M_contig6_16163_1) or (S_promiscuus_M_contig30_9750_1) or (S_promiscuus_M_contig2_4937_1) or (S_promiscuus_M_contig10_1060_1) or (S_promiscuus_M_contig15_3159_1)

1034. PPT-phosphatase
   a [protein]-L-tyrosine phosphate + H2O -> phosphate + a [protein]-L-tyrosine  (cytosol)
   Genes: (S_promiscuus_M_contig4_12617_1) or (S_promiscuus_M_contig48_14119_1) or (S_promiscuus_M_contig28_8135_1) or (S_promiscuus_M_contig3_8770_1) or (S_promiscuus_M_contig20_5975_1) or (S_promiscuus_M_contig25_7388_1) or (S_promiscuus_M_contig5_14839_1) or (S_promiscuus_M_contig77_17802_1) or (S_promiscuus_M_contig4_12090_1) or (S_promiscuus_M_contig49_14141_1) or (S_promiscuus_M_contig6_15983_1) or (S_promiscuus_M_contig32_10349_1) or (S_promiscuus_M_contig43_13431_1) or (S_promiscuus_M_contig4_12078_1) or (S_promiscuus_M_contig10_894_1) or (S_promiscuus_M_contig8_18367_1) or (S_promiscuus_M_contig19_4380_1) or (S_promiscuus_M_contig10_1183_1) or (S_promiscuus_M_contig42_13112_1) or (S_promiscuus_M_contig44_13471_1) or (S_promiscuus_M_contig8_18416_1) or (S_promiscuus_M_contig10_1025_1) or (S_promiscuus_M_contig32_10325_1) or (S_promiscuus_M_contig32_10350_1) or (S_promiscuus_M_contig62_16761_1) or (S_promiscuus_M_contig1_525_1) or (S_promiscuus_M_contig50_15061_1) or (S_promiscuus_M_contig56_15688_1) or (S_promiscuus_M_contig2_5567_1) or (S_promiscuus_M_contig42_13199_1) or (S_promiscuus_M_contig56_15691_1) or (S_promiscuus_M_contig1_484_1) or (S_promiscuus_M_contig93_19152_1) or (S_promiscuus_M_contig45_13646_1) or (S_promiscuus_M_contig5_14395_1) or (S_promiscuus_M_contig13_2262_1) or (S_promiscuus_M_contig26_7695_1) or (S_promiscuus_M_contig11_1629_1) or (S_promiscuus_M_contig26_7806_1) or (S_promiscuus_M_contig40_12861_1) or (S_promiscuus_M_contig3_8985_1) or (S_promiscuus_M_contig45_13647_1 and S_promiscuus_M_contig10_1194_1) or (S_promiscuus_M_contig19_4589_1) or (S_promiscuus_M_contig9_18928_1) or (S_promiscuus_M_contig20_5881_1) or (S_promiscuus_M_contig55_15603_1) or (S_promiscuus_M_contig26_7801_1) or (S_promiscuus_M_contig22_6379_1) or (S_promiscuus_M_contig3_9224_1) or (S_promiscuus_M_contig31_10078_1) or (S_promiscuus_M_contig2_5138_1) or (S_promiscuus_M_contig14_3071_1) or (S_promiscuus_M_contig42_13245_1) or (S_promiscuus_M_contig20_5762_1) or (S_promiscuus_M_contig5_14395_1 and S_promiscuus_M_contig19_4380_1) or (S_promiscuus_M_contig11_1629_1 and S_promiscuus_M_contig42_13199_1) or (S_promiscuus_M_contig10_894_1 and S_promiscuus_M_contig93_19152_1) or (S_promiscuus_M_contig1_219_1 and S_promiscuus_M_contig1_221_1) or (S_promiscuus_M_contig32_10350_1 and S_promiscuus_M_contig32_10349_1)

1035. ATP:[pyruvate dehydrogenase (acetyl-transferring)] phosphotransferase
   ATP + a [pyruvate dehydrogenase E1 α subunit]-L-serine -> ADP + a [pyruvate dehydrogenase E1 α subunit]-L-serine phosphate + H+  (cytosol)
   Genes: (S_promiscuus_M_contig16_3739_1 and S_promiscuus_M_contig23_6603_1) or (S_promiscuus_M_contig2_5331_1) or (S_promiscuus_M_contig23_6603_1) or (S_promiscuus_M_contig33_10501_1) or (S_promiscuus_M_contig33_10563_1) or (S_promiscuus_M_contig16_3739_1)

1036. [pyruvate dehydrogenase (acetyl-transferring)]-phosphatase
   a [pyruvate dehydrogenase E1 α subunit]-L-serine phosphate + H2O -> a [pyruvate dehydrogenase E1 α subunit]-L-serine + phosphate  (cytosol)
   Genes: (S_promiscuus_M_contig3_8773_1) or (S_promiscuus_M_contig3_9046_1)

1037. bioB
   2 S-adenosyl-L-methionine + a sulfurated + dethiobiotin + 2 a reduced [2Fe-2S] ferredoxin -> an unsulfurated + biotin + 2 5'-deoxyadenosine + 2 an oxidized [2Fe-2S] ferredoxin + 2 L-methionine  (cytosol)
   Genes: (S_promiscuus_M_contig44_13466_1) or (S_promiscuus_M_contig14_2771_1)

1038. ferredoxin-NAD+ reductase
   2 an oxidized [2Fe-2S] ferredoxin + NADH -> 2 a reduced [2Fe-2S] ferredoxin + NAD+ + H+  (cytosol)
   Genes: (S_promiscuus_M_contig13_2276_1) or (S_promiscuus_M_contig5_14762_1)

1039. 23S rRNA (adenine2503-C2)-methyltransferase
   2 S-adenosyl-L-methionine + adenine2503 in 23S rRNA + 2 a reduced [2Fe-2S] ferredoxin -> 5'-deoxyadenosine + S-adenosyl-L-homocysteine + L-methionine + a 2-methyladenine2503 in 23S rRNA + 2 an oxidized [2Fe-2S] ferredoxin  (cytosol)
   Genes: (S_promiscuus_M_contig16_3507_1) or (S_promiscuus_M_contig36_11041_1) or (S_promiscuus_M_contig9_18825_1) or (S_promiscuus_M_contig6_16228_1) or (S_promiscuus_M_contig9_18825_1 and S_promiscuus_M_contig16_3507_1)

1040. all-trans-retinyl-palmitate hydrolase
   all-trans-retinyl palmitate + H2O -> H+ + all-trans-retinol + palmitate  (cytosol)
   Genes: (S_promiscuus_M_contig22_6322_1) or (S_promiscuus_M_contig5_14292_1)

1041. Palmitoyl-CoA:retinol O-acyltransferase
   palmitoyl-CoA + all-trans-retinol -> all-trans-retinyl palmitate + CoA  (cytosol)
   Genes: (S_promiscuus_M_contig17_3835_1) or (S_promiscuus_M_contig17_3842_1) or (S_promiscuus_M_contig15_3247_1) or (S_promiscuus_M_contig17_3865_1) or (S_promiscuus_M_contig2_5095_1) or (S_promiscuus_M_contig20_5754_1)

1042. retinyl-palmitate esterase
   all-trans-retinyl palmitate + H2O -> a retinol + palmitate + H+  (cytosol)
   Genes: (S_promiscuus_M_contig22_6322_1) or (S_promiscuus_M_contig5_14292_1)

1043. 3.1.11.2-RXN
   a [DNA]-3'-hydroxyl + H2O -> a [DNA]-3'-hydroxyl + a 2'-deoxyribonucleoside 5'-monophosphate  (cytosol)
   Genes: (S_promiscuus_M_contig2_5197_1) or (S_promiscuus_M_contig29_8634_1) or (S_promiscuus_M_contig8_17957_1) or (S_promiscuus_M_contig33_10484_1) or (S_promiscuus_M_contig33_10484_1 and S_promiscuus_M_contig14_2837_1) or (S_promiscuus_M_contig14_2837_1) or (S_promiscuus_M_contig5_14791_1)

1044. oligonucleotidase
   a double-stranded oligonucleotide + H2O -> a nucleoside 5'-monophosphate  (cytosol)
   Genes: S_promiscuus_M_contig74_17720_1

1045. 3-hydroxy 3-methylglutaryl coenzymeA reductase phosphatase
   a [protein] (L-serine/L-threonine) phosphate + H2O -> a [protein]-(L-serine/L-threonine) + phosphate  (cytosol)
   Genes: (S_promiscuus_M_contig3_9046_1) or (S_promiscuus_M_contig7_17561_1) or (S_promiscuus_M_contig42_13245_1) or (S_promiscuus_M_contig55_15603_1) or (S_promiscuus_M_contig26_7721_1) or (S_promiscuus_M_contig32_10214_1) or (S_promiscuus_M_contig5_14659_1) or (S_promiscuus_M_contig9_18710_1) or (S_promiscuus_M_contig8_18047_1) or (S_promiscuus_M_contig29_8493_1) or (S_promiscuus_M_contig22_6441_1) or (S_promiscuus_M_contig26_7626_1) or (S_promiscuus_M_contig8_18185_1) or (S_promiscuus_M_contig43_13431_1) or (S_promiscuus_M_contig43_13352_1) or (S_promiscuus_M_contig2_4890_1) or (S_promiscuus_M_contig30_9727_1) or (S_promiscuus_M_contig25_7256_1) or (S_promiscuus_M_contig11_1420_1) or (S_promiscuus_M_contig2_4903_1) or (S_promiscuus_M_contig8_18381_1) or (S_promiscuus_M_contig5_14395_1) or (S_promiscuus_M_contig20_5883_1) or (S_promiscuus_M_contig26_7649_1) or (S_promiscuus_M_contig8_18416_1) or (S_promiscuus_M_contig10_1255_1) or (S_promiscuus_M_contig24_7117_1) or (S_promiscuus_M_contig1_126_1) or (S_promiscuus_M_contig8_18405_1) or (S_promiscuus_M_contig28_8240_1) or (S_promiscuus_M_contig26_7806_1) or (S_promiscuus_M_contig60_16638_1) or (S_promiscuus_M_contig32_10349_1) or (S_promiscuus_M_contig20_5975_1) or (S_promiscuus_M_contig1_689_1) or (S_promiscuus_M_contig19_4380_1) or (S_promiscuus_M_contig6_16534_1) or (S_promiscuus_M_contig2_5161_1) or (S_promiscuus_M_contig6_16602_1) or (S_promiscuus_M_contig6_16044_1 and S_promiscuus_M_contig6_16046_1) or (S_promiscuus_M_contig32_10350_1) or (S_promiscuus_M_contig50_15061_1) or (S_promiscuus_M_contig10_865_1) or (S_promiscuus_M_contig4_12686_1) or (S_promiscuus_M_contig43_13418_1) or (S_promiscuus_M_contig6_16195_1) or (S_promiscuus_M_contig4_12090_1) or (S_promiscuus_M_contig6_15983_1) or (S_promiscuus_M_contig29_8415_1) or (S_promiscuus_M_contig7_17332_1) or (S_promiscuus_M_contig11_1594_1) or (S_promiscuus_M_contig2_5672_1) or (S_promiscuus_M_contig28_8135_1) or (S_promiscuus_M_contig1_484_1) or (S_promiscuus_M_contig11_1601_1) or (S_promiscuus_M_contig25_7315_1) or (S_promiscuus_M_contig1_498_1) or (S_promiscuus_M_contig40_12861_1) or (S_promiscuus_M_contig44_13471_1) or (S_promiscuus_M_contig20_5887_1) or (S_promiscuus_M_contig45_13588_1) or (S_promiscuus_M_contig3_8770_1) or (S_promiscuus_M_contig49_14141_1) or (S_promiscuus_M_contig26_7557_1) or (S_promiscuus_M_contig25_7388_1) or (S_promiscuus_M_contig25_7314_1) or (S_promiscuus_M_contig1_385_1) or (S_promiscuus_M_contig36_11131_1) or (S_promiscuus_M_contig18_4150_1) or (S_promiscuus_M_contig21_6160_1) or (S_promiscuus_M_contig2_5609_1) or (S_promiscuus_M_contig2_5567_1) or (S_promiscuus_M_contig62_16761_1) or (S_promiscuus_M_contig45_13755_1) or (S_promiscuus_M_contig2_5285_1) or (S_promiscuus_M_contig10_1025_1) or (S_promiscuus_M_contig13_2262_1) or (S_promiscuus_M_contig35_10832_1) or (S_promiscuus_M_contig24_7097_1 and S_promiscuus_M_contig1_30_1 and S_promiscuus_M_contig21_6207_1 and S_promiscuus_M_contig15_3320_1 and S_promiscuus_M_contig21_6208_1) or (S_promiscuus_M_contig15_3161_1) or (S_promiscuus_M_contig93_19152_1) or (S_promiscuus_M_contig50_15024_1) or (S_promiscuus_M_contig34_10714_1) or (S_promiscuus_M_contig25_7285_1) or (S_promiscuus_M_contig11_1349_1) or (S_promiscuus_M_contig2_5274_1) or (S_promiscuus_M_contig56_15691_1) or (S_promiscuus_M_contig6_16044_1) or (S_promiscuus_M_contig10_894_1) or (S_promiscuus_M_contig59_15883_1) or (S_promiscuus_M_contig38_11732_1 and S_promiscuus_M_contig20_5884_1) or (S_promiscuus_M_contig1_678_1) or (S_promiscuus_M_contig10_773_1) or (S_promiscuus_M_contig4_12297_1) or (S_promiscuus_M_contig19_4409_1) or (S_promiscuus_M_contig10_1183_1) or (S_promiscuus_M_contig53_15382_1) or (S_promiscuus_M_contig20_5881_1) or (S_promiscuus_M_contig3_9224_1) or (S_promiscuus_M_contig13_2219_1) or (S_promiscuus_M_contig6_16072_1) or (S_promiscuus_M_contig16_3730_1) or (S_promiscuus_M_contig4_12201_1) or (S_promiscuus_M_contig22_6379_1) or (S_promiscuus_M_contig7_17131_1) or (S_promiscuus_M_contig31_10078_1) or (S_promiscuus_M_contig2_5138_1) or (S_promiscuus_M_contig5_14365_1) or (S_promiscuus_M_contig3_8773_1) or (S_promiscuus_M_contig4_12617_1) or (S_promiscuus_M_contig9_18707_1) or (S_promiscuus_M_contig10_788_1) or (S_promiscuus_M_contig8_18367_1) or (S_promiscuus_M_contig5_14839_1) or (S_promiscuus_M_contig33_10447_1) or (S_promiscuus_M_contig5_14415_1) or (S_promiscuus_M_contig4_12345_1) or (S_promiscuus_M_contig26_7801_1) or (S_promiscuus_M_contig11_1500_1) or (S_promiscuus_M_contig42_13112_1) or (S_promiscuus_M_contig18_4169_1) or (S_promiscuus_M_contig14_3071_1) or (S_promiscuus_M_contig20_5762_1) or (S_promiscuus_M_contig5_14395_1 and S_promiscuus_M_contig19_4380_1) or (S_promiscuus_M_contig25_7315_1 and S_promiscuus_M_contig25_7314_1 and S_promiscuus_M_contig25_7285_1) or (S_promiscuus_M_contig10_1255_1 and S_promiscuus_M_contig11_1500_1 and S_promiscuus_M_contig8_18353_1) or (S_promiscuus_M_contig3_9291_1) or (S_promiscuus_M_contig11_1349_1 and S_promiscuus_M_contig20_5887_1) or (S_promiscuus_M_contig6_16045_1 and S_promiscuus_M_contig6_16044_1 and S_promiscuus_M_contig6_16046_1 and S_promiscuus_M_contig31_10025_1) or (S_promiscuus_M_contig32_10325_1) or (S_promiscuus_M_contig20_5727_1) or (S_promiscuus_M_contig22_6590_1) or (S_promiscuus_M_contig14_3097_1) or (S_promiscuus_M_contig45_13647_1) or (S_promiscuus_M_contig26_7695_1) or (S_promiscuus_M_contig21_6076_1) or (S_promiscuus_M_contig19_4569_1) or (S_promiscuus_M_contig9_18928_1) or (S_promiscuus_M_contig30_9803_1) or (S_promiscuus_M_contig52_15293_1) or (S_promiscuus_M_contig1_563_1) or (S_promiscuus_M_contig7_17097_1) or (S_promiscuus_M_contig30_9795_1) or (S_promiscuus_M_contig6_16305_1) or (S_promiscuus_M_contig3_8985_1) or (S_promiscuus_M_contig1_520_1) or (S_promiscuus_M_contig7_17101_1) or (S_promiscuus_M_contig10_1194_1) or (S_promiscuus_M_contig3_9563_1) or (S_promiscuus_M_contig28_8080_1) or (S_promiscuus_M_contig7_17096_1) or (S_promiscuus_M_contig37_11377_1) or (S_promiscuus_M_contig37_11379_1) or (S_promiscuus_M_contig26_7506_1) or (S_promiscuus_M_contig45_13646_1) or (S_promiscuus_M_contig12_1862_1) or (S_promiscuus_M_contig28_8077_1)

1046. 2.7.11.13-RXN
   ATP + a [protein]-(L-serine/L-threonine) -> ADP + a [protein] (L-serine/L-threonine) phosphate + H+  (cytosol)
   Genes: (S_promiscuus_M_contig35_10828_1) or (S_promiscuus_M_contig8_18224_1) or (S_promiscuus_M_contig6_16255_1) or (S_promiscuus_M_contig3_9196_1) or (S_promiscuus_M_contig2_5527_1) or (S_promiscuus_M_contig6_16054_1) or (S_promiscuus_M_contig34_10755_1) or (S_promiscuus_M_contig5_14339_1) or (S_promiscuus_M_contig59_15928_1 and S_promiscuus_M_contig28_8348_1 and S_promiscuus_M_contig5_14364_1 and S_promiscuus_M_contig2_5136_1) or (S_promiscuus_M_contig11_1604_1) or (S_promiscuus_M_contig6_16412_1) or (S_promiscuus_M_contig1_114_1) or (S_promiscuus_M_contig3_8966_1 and S_promiscuus_M_contig38_11571_1) or (S_promiscuus_M_contig5_14436_1) or (S_promiscuus_M_contig19_4568_1 and S_promiscuus_M_contig10_1263_1) or (S_promiscuus_M_contig2_4733_1) or (S_promiscuus_M_contig39_11905_1) or (S_promiscuus_M_contig22_6390_1 and S_promiscuus_M_contig22_6392_1) or (S_promiscuus_M_contig6_16425_1) or (S_promiscuus_M_contig41_13024_1) or (S_promiscuus_M_contig20_5880_1) or (S_promiscuus_M_contig3_9180_1) or (S_promiscuus_M_contig15_3151_1) or (S_promiscuus_M_contig11_1536_1) or (S_promiscuus_M_contig25_7342_1 and S_promiscuus_M_contig35_10806_1 and S_promiscuus_M_contig25_7345_1 and S_promiscuus_M_contig25_7343_1) or (S_promiscuus_M_contig5_14436_1 and S_promiscuus_M_contig10_1060_1) or (S_promiscuus_M_contig19_4614_1) or (S_promiscuus_M_contig5_14624_1) or (S_promiscuus_M_contig8_18149_1 and S_promiscuus_M_contig15_3136_1) or (S_promiscuus_M_contig6_15988_1 and S_promiscuus_M_contig6_16463_1 and S_promiscuus_M_contig14_2855_1) or (S_promiscuus_M_contig1_454_1) or (S_promiscuus_M_contig13_2177_1) or (S_promiscuus_M_contig19_4692_1) or (S_promiscuus_M_contig1_162_1) or (S_promiscuus_M_contig34_10744_1) or (S_promiscuus_M_contig6_15957_1) or (S_promiscuus_M_contig9_18770_1) or (S_promiscuus_M_contig29_8470_1) or (S_promiscuus_M_contig34_10655_1) or (S_promiscuus_M_contig28_8100_1) or (S_promiscuus_M_contig4_12656_1) or (S_promiscuus_M_contig51_15149_1) or (S_promiscuus_M_contig40_12892_1) or (S_promiscuus_M_contig31_9893_1) or (S_promiscuus_M_contig30_9750_1) or (S_promiscuus_M_contig10_1263_1) or (S_promiscuus_M_contig11_1378_1) or (S_promiscuus_M_contig32_10222_1) or (S_promiscuus_M_contig31_9837_1) or (S_promiscuus_M_contig15_3118_1) or (S_promiscuus_M_contig22_6349_1) or (S_promiscuus_M_contig4_12407_1) or (S_promiscuus_M_contig14_2746_1) or (S_promiscuus_M_contig48_14002_1)

1047. phosphodiesterase I
   a double-stranded oligonucleotide + H2O -> a double-stranded oligonucleotide + a nucleoside 5'-monophosphate  (cytosol)
   Genes: (S_promiscuus_M_contig5_14791_1) or (S_promiscuus_M_contig2_4961_1 and S_promiscuus_M_contig2_4963_1 and S_promiscuus_M_contig2_4965_1) or (S_promiscuus_M_contig2_5197_1) or (S_promiscuus_M_contig8_17957_1) or (S_promiscuus_M_contig6_16348_1) or (S_promiscuus_M_contig2_4961_1) or (S_promiscuus_M_contig50_15119_1) or (S_promiscuus_M_contig3_9225_1) or (S_promiscuus_M_contig2_4720_1) or (S_promiscuus_M_contig2_4965_1)

1048. glucan endo-1,3-beta-D-glucosidase
   a 1,3-β-D-glucan + H2O -> a 1,3-β-D-glucan + D-glucopyranose  (cytosol)
   Genes: (S_promiscuus_M_contig4_12243_1) or (S_promiscuus_M_contig14_3081_1 and S_promiscuus_M_contig18_4231_1) or (S_promiscuus_M_contig25_7272_1)

1049. 3.2.1.58-RXN
   a 1,3-β-D-glucan + H2O -> a 1,3-β-D-glucan + α-D-glucopyranose  (cytosol)
   Genes: (S_promiscuus_M_contig18_4108_1) or (S_promiscuus_M_contig26_7758_1) or (S_promiscuus_M_contig1_471_1)